# Protein homeostasis > ubiquitin-proteasome system > ubiquitin-fold protein conjugation > ubiquitin conjugation (ubiquitylation) > ubiquitin receptor regulatory protein (DA1)

Organism: Lonicera japonica
Source: MapMan bin assignment (PLAZA 5.0)

Genes assigned to this bin (3):
- Lj4C134T5
- Lj4C46T21
- Lj8C76T15

Identifier: 19.2.2.1.6
Parent bin: Protein homeostasis > ubiquitin-proteasome system > ubiquitin-fold protein conjugation > ubiquitin conjugation (ubiquitylation)
